Organism: Pseudomonas saudiphocaensis. Proteins placed by automatic annotation (unreviewed entries).

Sub-pathway: protein N(6)-(lipoyl)lysine from octanoyl-[acyl-carrier-protein]
Step 1 of 2: lipoyl(octanoyl) transferase (EC 2.3.1.181). Genes: lipB (BN1079_01893, A0A078LTJ8)
  octanoyl-[ACP] + L-lysyl-[protein] = N(6)-octanoyl-L-lysyl-[protein] + holo-[ACP] + H(+) [RHEA:17665]
Step 2 of 2: lipoyl synthase (EC 2.8.1.8). Genes: lipA (BN1079_01892, A0A078LTS8)
  [[Fe-S] cluster scaffold protein carrying a second [4Fe-4S](2+) cluster] + N(6)-octanoyl-L-lysyl-[protein] + 2 oxidized [2Fe-2S]-[ferredoxin] + 2 S-adenosyl-L-methionine + 4 H(+) = [[Fe-S] cluster scaffold protein] + N(6)-[(R)-dihydrolipoyl]-L-lysyl-[protein] + 4 Fe(3+) + 2 hydrogen sulfide + 2 5'-deoxyadenosine + 2 L-methionine + 2 reduced [2Fe-2S]-[ferredoxin] [RHEA:16585]

Pathway: protein lipoylation via endogenous pathway (protein modification) in Pseudomonas saudiphocaensis.
